Cell wall organisation > lignin
Oryza brachyantha, MapMan bin assignment (PLAZA 5.0)

Identifier: 21.6
Parent bin: Cell wall organisation
Child terms with annotated genes: Cell wall organisation > lignin > monolignol biosynthesis (26); Cell wall organisation > lignin > monolignol conjugation and polymerization (10); Cell wall organisation > lignin > monolignol glycosylation and deglycosylation (3)

Cell wall organisation > lignin > monolignol biosynthesis (26):
- OB05G28810
- OB08G17120
- LOC102721008 (cinnamoyl-CoA reductase 1-like)
- OB09G20730
- OB09G26030
- LOC102716532 (membrane steroid-binding protein 2-like)
- LOC102710810 (tricin synthase 2-like)
- LOC102712056 (cinnamoyl-CoA reductase 1-like)
- OB03G25250
- LOC102722421 (cinnamoyl-CoA reductase 1-like)
- LOC102716621 (cinnamoyl-CoA reductase 1-like)
- OB02G15430
- LOC102711504 (cinnamoyl-CoA reductase 1)
- OB10G22060
- LOC102715891 (cinnamoyl-CoA reductase 1-like)
- LOC102711786 (membrane-associated progesterone-binding protein 4)
- LOC102714018 (caffeoyl-CoA O-methyltransferase 1)
- LOC102700209 (cinnamyl alcohol dehydrogenase 2)
- LOC102714947 (cinnamoyl-CoA reductase 1-like)
- OB04G34770
- OB02G15440
- OB02G43570
- LOC102717362 (flavone 3'-O-methyltransferase 1)
- LOC102719484 (hydroxycinnamoyltransferase 1)
- OB02G32890
- LOC102700170 (tricin synthase 1)

Cell wall organisation > lignin > monolignol conjugation and polymerization (10):
LOC102701305 LOC102704749 LOC102705117 LOC102708707 LOC102712535 LOC102717395 LOC102720289 OB01G45630 OB03G22310 OB05G26740

Cell wall organisation > lignin > monolignol glycosylation and deglycosylation (3):
- OB04G25670
- LOC102705064 (beta-glucosidase 16-like)
- OB04G25690
